Isopentenyl diphosphate biosynthesis via DXP pathway in Gordonibacter urolithinfaciens

Class: Isoprenoid biosynthesis. Proteins placed by automatic annotation (unreviewed entries).

Sub-pathway: isopentenyl diphosphate from 1-deoxy-D-xylulose 5-phosphate
Step 1 of 6: 1-deoxy-D-xylulose-5-phosphate reductoisomerase (EC 1.1.1.267). Genes: dxr (GO738_10865, A0A6N8IJ30)
  2-C-methyl-D-erythritol 4-phosphate + NADP(+) = 1-deoxy-D-xylulose 5-phosphate + NADPH + H(+) [RHEA:13717]
Step 2 of 6: 2-C-methyl-D-erythritol 4-phosphate cytidylyltransferase (EC 2.7.7.60). Genes: ispD (GO738_08315, A0A1Y4FRP9)
  2-C-methyl-D-erythritol 4-phosphate + CTP + H(+) = 4-CDP-2-C-methyl-D-erythritol + diphosphate [RHEA:13429]
Step 3 of 6: 4-(cytidine 5'-diphospho)-2-C-methyl-D-erythritol kinase (EC 2.7.1.148). Genes: ispE (GO738_07535, A0A6N8IH76)
  4-CDP-2-C-methyl-D-erythritol + ATP = 4-CDP-2-C-methyl-D-erythritol 2-phosphate + ADP + H(+) [RHEA:18437]
Step 4 of 6: 2-C-methyl-D-erythritol 2,4-cyclodiphosphate synthase (EC 4.6.1.12). Genes: ispF (GO738_08320, A0A6N8IKK8)
  4-CDP-2-C-methyl-D-erythritol 2-phosphate = 2-C-methyl-D-erythritol 2,4-cyclic diphosphate + CMP [RHEA:23864]
Step 5 of 6: (E)-4-hydroxy-3-methylbut-2-enyl-diphosphate synthase (flavodoxin) (EC 1.17.7.3). Genes: ispG (GO738_10880, A0A6N8IJ14)
  (2E)-4-hydroxy-3-methylbut-2-enyl diphosphate + oxidized [flavodoxin] + H2O + 2 H(+) = 2-C-methyl-D-erythritol 2,4-cyclic diphosphate + reduced [flavodoxin] [RHEA:43604]
Step 6 of 6: 4-hydroxy-3-methylbut-2-enyl diphosphate reductase (EC 1.17.7.4). Genes: ispH (GO738_11210, A0A6N8IJ32)
  isopentenyl diphosphate + 2 oxidized [2Fe-2S]-[ferredoxin] + H2O = (2E)-4-hydroxy-3-methylbut-2-enyl diphosphate + 2 reduced [2Fe-2S]-[ferredoxin] + 2 H(+) [RHEA:24488]
  dimethylallyl diphosphate + 2 oxidized [2Fe-2S]-[ferredoxin] + H2O = (2E)-4-hydroxy-3-methylbut-2-enyl diphosphate + 2 reduced [2Fe-2S]-[ferredoxin] + 2 H(+) [RHEA:24825]
